Lysine metabolism in Serratia liquefaciens FDAARGOS 125
Subsystem of AGORA2 Serratia liquefaciens FDAARGOS 125, a genome-scale metabolic model of Serratia liquefaciens FDAARGOS 125, version 2.01. It holds 11 reactions and 9 genes.

reaction | equation | compartment | EC | gene rule | PMID
dihydrodipicolinate synthase | L-Aspartate 4-semialdehyde + Pyruvate -> 2,3-Dihydrodipicolinate + 2 H2O + H+ | cytosol | 4.3.3.7 | - | -
Dihydrodipicolinate reductase (NADPH), reversible | 2,3-Dihydrodipicolinate + H+ + NADPH <-> NADP+ + 2,3,4,5-Tetrahydrodipicolinate | cytosol | 1.3.1.26 | - | -
tetrahydrodipicolinate succinylase | H2O + Succinyl-CoA + 2,3,4,5-Tetrahydrodipicolinate -> CoA + N-Succinyl-2-L-amino-6-oxoheptanedioate | cytosol | 2.3.1.117 | Serratia_liquefaciens_FDAARGOS_125__.RAST.CDS.3532 | -
succinyldiaminopimelate transaminase | 2-Oxoglutarate + N-Succinyl-LL-2,6-diaminoheptanedioate <-> L-glutamate + N-Succinyl-2-L-amino-6-oxoheptanedioate | cytosol | 2.6.1.17 | Serratia_liquefaciens_FDAARGOS_125__.RAST.CDS.2819 | -
L-2-Amino-6-oxopimelate conversion to 2,3,4,5-Tetrahydrodipicolinate (spontaneous) | L-2-Amino-6-oxopimelate -> H2O + H+ + 2,3,4,5-Tetrahydrodipicolinate | cytosol | - | - | -
glutarate-semialdehyde:NAD+ oxidoreductase | H2O + NAD+ + 5-Oxopentanoate <-> Glutarate + 2 H+ + NADH | cytosol | 1.2.1.20 | Serratia_liquefaciens_FDAARGOS_125__.RAST.CDS.4336 | -
succinyl-diaminopimelate desuccinylase | H2O + N-Succinyl-LL-2,6-diaminoheptanedioate -> LL-2,6-Diaminoheptanedioate + Succinate | cytosol | 3.5.1.18 | Serratia_liquefaciens_FDAARGOS_125__.RAST.CDS.3897 | -
diaminopimelate epimerase | LL-2,6-Diaminoheptanedioate <-> meso-2,6-Diaminoheptanedioate | cytosol | 5.1.1.7 | Serratia_liquefaciens_FDAARGOS_125__.RAST.CDS.2339 | -
diaminopimelate decarboxylase | meso-2,6-Diaminoheptanedioate + H+ -> CO2 + L-lysine | cytosol | 4.1.1.20 | Serratia_liquefaciens_FDAARGOS_125__.RAST.CDS.3483 | -
Lysine 2,3-aminomutase (EC 5.4.3.2) | L-lysine <-> (3S)-3,6-Diaminohexanoate | cytosol | 5.4.3.2 | Serratia_liquefaciens_FDAARGOS_125__.RAST.CDS.2186 | -
lysine decarboxylase | H+ + L-lysine -> 1,5-Diaminopentane + CO2 | cytosol | 4.1.1.18 | Serratia_liquefaciens_FDAARGOS_125__.RAST.CDS.3558 or Serratia_liquefaciens_FDAARGOS_125__.RAST.CDS.3552 | -